# Monobactam biosynthesis - Nymphaea colorata (blue-petal water lily)
KEGG pathway ncol00261
Organism: Nymphaea colorata (blue-petal water lily) (Eukaryotes > Plants > Basal angiosperms > Water-lily family)
The steps and any description are KEGG's general ones. This genome's genes are matched to them by orthology.
Class: Metabolism > Biosynthesis of other secondary metabolites

## Reactions
  L-Aspartate => 4-Phospho-L-aspartate. ATP + L-Aspartate <=> ADP + 4-Phospho-L-aspartate (R00480, EC 2.7.2.4). Catalysed by aspartate kinase: 116257953, 116248332; bifunctional aspartokinase / homoserine dehydrogenase 1: 116256532.
  Sulfate => Adenylyl sulfate. ATP + Sulfate <=> Diphosphate + Adenylyl sulfate (R00529, EC 2.7.7.4). Catalysed by 3'-phosphoadenosine 5'-phosphosulfate synthase: 116245684, 116249293.
  Pyruvate + L-Aspartate 4-semialdehyde => (2S,4S)-4-Hydroxy-2,3,4,5-tetrahydrodipicolinate. L-Aspartate 4-semialdehyde + Pyruvate <=> (2S,4S)-4-Hydroxy-2,3,4,5-tetrahydrodipicolinate + H2O (R10147, EC 4.3.3.7). Catalysed by 4-hydroxy-tetrahydrodipicolinate synthase: 116253631, 116266058.
  (2S,4S)-4-Hydroxy-2,3,4,5-tetrahydrodipicolinate => 2,3,4,5-Tetrahydrodipicolinate. 2,3,4,5-Tetrahydrodipicolinate + NAD+ + H2O <=> (2S,4S)-4-Hydroxy-2,3,4,5-tetrahydrodipicolinate + NADH + H+ (R04198, EC 1.17.1.8). Catalysed by 4-hydroxy-tetrahydrodipicolinate reductase: 116247078.
  (2S,4S)-4-Hydroxy-2,3,4,5-tetrahydrodipicolinate => 2,3,4,5-Tetrahydrodipicolinate. 2,3,4,5-Tetrahydrodipicolinate + NADP+ + H2O <=> (2S,4S)-4-Hydroxy-2,3,4,5-tetrahydrodipicolinate + NADPH + H+ (R04199, EC 1.17.1.8). Catalysed by 4-hydroxy-tetrahydrodipicolinate reductase: 116247078.

## Other genes on the map
  116263719: uncharacterized protein LOC116263719 [K00133; EC 1.2.1.11]
